A KEGG organism pathway
Organism: Tauraco erythrolophus (red-crested turaco) (Eukaryotes > Animals > Birds > other Neoaves)
Derived from the reference map by orthology, which does not show that the pathway is active here.
Only part of this genome's gene assignments is listed here.

## Genes
* DPP4 (104382182): LOW QUALITY PROTEIN: dipeptidyl peptidase 4 [K01278; EC 3.4.14.5]
* EGFR (104379087): epidermal growth factor receptor [K04361; EC 2.7.10.1]
* CLDN12 (104369605): claudin-12 [K06087]
* CLDN34 (104370961): claudin-5 [K06087]
* CLDN16 (104371851): claudin-16 [K06087]
* 104372042: claudin-22-like [K06087]
* 104372043: claudin-22-like [K06087]
* 104372667: claudin-15-like [K06087]
* CLDN14 (104373296): claudin-14 [K06087]
* CLDN20 (104374040): claudin-20 [K06087]
* 104374239: claudin-8-like [K06087]
* CLDN11 (104375260): claudin-11 [K06087]
* CLDN1 (104375357): claudin-19 [K06087]
* CLDN18 (104379433): claudin-18 isoform X1 [K06087]
* 104380119: claudin-16-like [K06087]
* 104380339: claudin-8-like [K06087]
* CLDN2 (104382071): claudin-2 [K06087]
* CLDN10 (104382227): claudin-10 [K06087]
* 104383039: claudin-4-like [K06087]
* CLDN3 (104383767): claudin-3-like [K06087]
* CD9 (104382844): CD9 antigen [K06460]
* CD81 (104382689): CD81 antigen [K06508]
* LAMP2 (104373059): lysosome-associated membrane glycoprotein 2 [K06528]
* LAMP1 (104381522): lysosome-associated membrane glycoprotein 1 [K06528]
* EPCAM (104381241): epithelial cell adhesion molecule [K06737]
* TSG101 (104370379): tumor susceptibility gene 101 protein [K12183]
* CHMP4B (104373242): charged multivesicular body protein 4b [K12194]
* VPS4B (104371252): vacuolar protein sorting-associated protein 4B-like [K12196]
* 104379465: vacuolar protein sorting-associated protein 4B-like [K12196]
* CHMP1A (104374679): charged multivesicular body protein 1a [K12197]
* CHMP1B (104376760): charged multivesicular body protein 1b [K12197]
* PDCD6IP (104379482): programmed cell death 6-interacting protein [K12200]
* SCARB1 (104378605): scavenger receptor class B member 1 [K13885]
* SLC10A1 (104376830): sodium/bile acid cotransporter [K14341]
* CHMP7 (104370641): LOW QUALITY PROTEIN: charged multivesicular body protein 7 [K15053]
* IST1 (104370209): vacuolar protein sorting-associated protein IST1 [K19476]
* TGOLN2 (104374739): trans-Golgi network integral membrane protein 2 [K27870]

Name of this pathway: Virion - Hepatitis viruses - Tauraco erythrolophus (red-crested turaco)
KEGG pathway teo03272
Class: Genetic Information Processing > Information processing in viruses
